Organism: Pandion haliaetus. Proteins placed by automatic annotation (unreviewed entries).

Sub-pathway: IMP from hypoxanthine
Step 1 of 1: hypoxanthine phosphoribosyltransferase (EC 2.4.2.8). Genes: Prtfdc1 (PANHAL_R07728, A0A7L2WMF9)
  IMP + diphosphate = hypoxanthine + 5-phospho-alpha-D-ribose 1-diphosphate [RHEA:17973]

Not placed at a step:
Other members. Genes: Ampd3 (PANHAL_R04651, A0A7L2WS01), Ampd1 (PANHAL_R08007, A0A7L2WS36)

Pathway: IMP biosynthesis via salvage pathway (purine metabolism) in Pandion haliaetus.
